Phosphatidylinositol phosphate biosynthesis in Prunella himalayana

Class: Phospholipid metabolism. Proteins placed by automatic annotation (unreviewed entries).

Member: phosphatidylinositol-4,5-bisphosphate 3-kinase (EC 2.7.1.153); non-specific serine/threonine protein kinase (EC 2.7.11.1); phosphatidylinositol 3-kinase (EC 2.7.1.137); phosphatidylinositol-4-phosphate 3-kinase (EC 2.7.1.154). Genes: Pik3cg (PRUHIM_R05055, A0A7K5QRY5)
  a 1,2-diacyl-sn-glycero-3-phospho-(1D-myo-inositol-4,5-bisphosphate) + ATP = a 1,2-diacyl-sn-glycero-3-phospho-(1D-myo-inositol-3,4,5-trisphosphate) + ADP + H(+) [RHEA:21292]
  L-seryl-[protein] + ATP = O-phospho-L-seryl-[protein] + ADP + H(+) [RHEA:17989]
  a 1,2-diacyl-sn-glycero-3-phospho-(1D-myo-inositol) + ATP = a 1,2-diacyl-sn-glycero-3-phospho-(1D-myo-inositol-3-phosphate) + ADP + H(+) [RHEA:12709]
  a 1,2-diacyl-sn-glycero-3-phospho-(1D-myo-inositol 4-phosphate) + ATP = a 1,2-diacyl-sn-glycero-3-phospho-(1D-myo-inositol-3,4-bisphosphate) + ADP + H(+) [RHEA:18373]
Member: phosphatidylinositol-4,5-bisphosphate 3-kinase (EC 2.7.1.153); phosphatidylinositol 3-kinase (EC 2.7.1.137). Genes: Pik3cd (PRUHIM_R03509, A0A7K5R157)
  a 1,2-diacyl-sn-glycero-3-phospho-(1D-myo-inositol-4,5-bisphosphate) + ATP = a 1,2-diacyl-sn-glycero-3-phospho-(1D-myo-inositol-3,4,5-trisphosphate) + ADP + H(+) [RHEA:21292]
  1-octadecanoyl-2-(5Z,8Z,11Z,14Z)-eicosatetraenoyl-sn-glycero-3-phospho-1D-myo-inositol 4,5-bisphosphate + ATP = 1-octadecanoyl-2-(5Z,8Z,11Z,14Z-eicosatetraenoyl)-sn-glycero-3-phospho-(1D-myo-inositol 3,4,5-triphosphate) + ADP + H(+) [RHEA:43396]
  a 1,2-diacyl-sn-glycero-3-phospho-(1D-myo-inositol) + ATP = a 1,2-diacyl-sn-glycero-3-phospho-(1D-myo-inositol-3-phosphate) + ADP + H(+) [RHEA:12709]
